Photosynthesis > photophosphorylation > linear electron flow > ferredoxin-NADP reductase (FNR) activity > FNR-regulatory protein (LIR1)
Oryza sativa Kitaake, MapMan bin assignment (PLAZA 5.0)

Identifier: 1.1.5.2.3
Parent bin: Photosynthesis > photophosphorylation > linear electron flow > ferredoxin-NADP reductase (FNR) activity

Genes assigned to this bin (1):
- OsKitaake01g002400
